Organism: Eragrostis curvula
Source: MapMan bin assignment (PLAZA 5.0)

Genes assigned to this bin (2):
- EJB05_14562
- EJB05_14613

MapMan bin: Photosynthesis > photophosphorylation > photosystem II > PS-II complex > oxygen-evolving center (OEC) extrinsic components > component OEC23/PsbP
Identifier: 1.1.1.2.2.2
Parent bin: Photosynthesis > photophosphorylation > photosystem II > PS-II complex > oxygen-evolving center (OEC) extrinsic components
